A KEGG organism pathway
Organism: Listeria seeligeri (Prokaryotes > Bacteria > Bacilli > Listeria)
Projected from a reference pathway through KEGG orthologs, so not all of it need apply to this organism.

## Reaction sequence 1
1. L-Valine <=> 3-Methyl-2-oxobutanoic acid. L-Valine + 2-Oxoglutarate <=> 3-Methyl-2-oxobutanoic acid + L-Glutamate (R01214, EC 2.6.1.42). Catalysed by branched-chain amino acid aminotransferase: ilvE (lse_0881).
2. 3-Methyl-2-oxobutanoic acid => 2-Dehydropantoate. 5,10-Methylenetetrahydrofolate + 3-Methyl-2-oxobutanoic acid + H2O <=> Tetrahydrofolate + 2-Dehydropantoate (R01226, EC 2.1.2.11). Catalysed by 3-methyl-2-oxobutanoate hydroxymethyltransferase: panB (lse_1888).
3. 2-Dehydropantoate <=> (R)-Pantoate. (R)-Pantoate + NADP+ <=> 2-Dehydropantoate + NADPH + H+ (R02472, EC 1.1.1.169). Catalysed by 2-dehydropantoate 2-reductase: panE (lse_2026).
4. New starting compound: L-Aspartate => beta-Alanine. L-Aspartate <=> beta-Alanine + CO2 (R00489, EC 4.1.1.11). Catalysed by aspartate 1-decarboxylase: panD (lse_1886).
5. (R)-Pantoate + beta-Alanine => Pantothenate. ATP + (R)-Pantoate + beta-Alanine <=> AMP + Diphosphate + Pantothenate (R02473, EC 6.3.2.1). Catalysed by pantoate--beta-alanine ligase: panC (lse_1887).

## Reaction sequence 2
1. Pantothenate => D-4'-Phosphopantothenate. ATP + Pantothenate <=> ADP + D-4'-Phosphopantothenate (R03018, EC 2.7.1.33). Catalysed by type I pantothenate kinase: coaA (lse_0820); type III pantothenate kinase: lse_0207.
2. D-4'-Phosphopantothenate => (R)-4'-Phosphopantothenoyl-L-cysteine. CTP + D-4'-Phosphopantothenate + L-Cysteine <=> CMP + Diphosphate + (R)-4'-Phosphopantothenoyl-L-cysteine (R04231, EC 6.3.2.5). Catalysed by phosphopantothenoylcysteine decarboxylase / phosphopantothenate---cysteine ligase: coaBC (lse_1805).
3. (R)-4'-Phosphopantothenoyl-L-cysteine => Pantetheine 4'-phosphate. (R)-4'-Phosphopantothenoyl-L-cysteine <=> Pantetheine 4'-phosphate + CO2 (R03269, EC 4.1.1.36). Catalysed by phosphopantothenoylcysteine decarboxylase / phosphopantothenate---cysteine ligase: coaBC.
4. Pantetheine 4'-phosphate <=> Dephospho-CoA. ATP + Pantetheine 4'-phosphate <=> Diphosphate + Dephospho-CoA (R03035, EC 2.7.7.3). Catalysed by pantetheine-phosphate adenylyltransferase: coaD (lse_2032).
5. Dephospho-CoA => CoA. ATP + Dephospho-CoA <=> ADP + CoA (R00130, EC 2.7.1.24). Catalysed by dephospho-CoA kinase: coaE (lse_1478).

## Further reactions
* CoA + Apo-[acyl-carrier protein] => Acyl-carrier protein + Adenosine 3',5'-bisphosphate. CoA + Apo-[acyl-carrier protein] <=> Adenosine 3',5'-bisphosphate + Acyl-carrier protein (R01625, EC 2.7.8.7). Catalysed by holo-[acyl-carrier protein] synthase: acpS (lse_0786).
* Pyruvate => (S)-2-Acetolactate. (S)-2-Acetolactate + CO2 <=> 2 Pyruvate (R00226, EC 2.2.1.6). Catalysed by acetolactate synthase I/II/III large subunit: alsS (lse_1988), ilvB (lse_1966); acetolactate synthase I/III small subunit: ilvN (lse_1967).
* (S)-2-Acetolactate => (R)-2,3-Dihydroxy-3-methylbutanoate. (R)-2,3-Dihydroxy-3-methylbutanoate + NADP+ <=> (S)-2-Acetolactate + NADPH + H+ (R04439, EC 1.1.1.86). Catalysed by ketol-acid reductoisomerase: ilvC (lse_1968).
* (R)-2,3-Dihydroxy-3-methylbutanoate => 3-Methyl-2-oxobutanoic acid. (R)-2,3-Dihydroxy-3-methylbutanoate <=> 3-Methyl-2-oxobutanoic acid + H2O (R04441, EC 4.2.1.9). Catalysed by dihydroxy-acid dehydratase: lse_1965.
* Pantetheine => Pantetheine 4'-phosphate. ATP + Pantetheine <=> ADP + Pantetheine 4'-phosphate (R02971, EC 2.7.1.33). Catalysed by type I pantothenate kinase: coaA; type III pantothenate kinase: lse_0207.
* N-((R)-Pantothenoyl)-L-cysteine => (R)-4'-Phosphopantothenoyl-L-cysteine. ATP + N-((R)-Pantothenoyl)-L-cysteine <=> ADP + (R)-4'-Phosphopantothenoyl-L-cysteine (R04391, EC 2.7.1.33). Catalysed by type I pantothenate kinase: coaA; type III pantothenate kinase: lse_0207.

Name of this pathway: Pantothenate and CoA biosynthesis - Listeria seeligeri
KEGG pathway lsg00770
Class: Metabolism > Metabolism of cofactors and vitamins

## Modules complete in this genome
* Valine/isoleucine biosynthesis, pyruvate => valine / 2-oxobutanoate => isoleucine (M00019)
* Pantothenate biosynthesis, valine/L-aspartate => pantothenate (M00119)
* Coenzyme A biosynthesis, pantothenate => CoA (M00120)
